Organism: Gallus gallus

Inferred computationally, by protein orthology, from the curated human pathway; names of forms and residue numbers follow that pathway's proteins.

Steps (the source gives no order):

Reaction 1: Hv1 Mediated H+ Permeability
H+ [cytoplasm] → H+ [extracellular region]
Catalysed by: HV1 Channel [plasma membrane], voltage-gated monoatomic cation channel activity
Where:
  HV1 Channel = complex of 2 HVCN1
References, PMID: 20144758

Reaction 2: Slo3 Potassium Transport
K+ [cytosol] → K+ [extracellular region]
Catalysed by: Slo3 Channel [plasma membrane], potassium channel activity
Where:
  Slo3 Channel = complex of 3 KCNU1
References, PMID: 9452476, 17460039

Genes (2): HVCN1, KCNU1

Pathway: Sperm Motility And Taxes
Reactome R-GGA-1300642; GO: sperm-egg recognition (GO:0035036)

Part of: Fertilization

References, PMID: 22017176, 23453951, 18725941